GMP biosynthesis in [Borrelia] finlandensis

Class: Purine metabolism. Proteins placed by automatic annotation (unreviewed entries).

Sub-pathway: GMP from XMP (L-Gln route)
Step 1 of 1: GMP synthase (glutamine-hydrolyzing) (EC 6.3.5.2). Genes: guaA (BSV1_B18, A0A806CL24)
  XMP + L-glutamine + ATP + H2O = GMP + L-glutamate + AMP + diphosphate + 2 H(+) [RHEA:11680]
